Organism: Erythrobacter litoralis. Proteins placed by automatic annotation (unreviewed entries).

Member: acyl phosphate:glycerol-3-phosphate acyltransferase (EC 2.3.1.275). Genes: plsY (EH32_06385, A0A074N1B6)
  an acyl phosphate + sn-glycerol 3-phosphate = a 1-acyl-sn-glycero-3-phosphate + phosphate [RHEA:34075]
Member: phosphate acyltransferase (EC 2.3.1.274). Genes: plsX (EH32_12595, A0A074MJS5)
  a fatty acyl-[ACP] + phosphate = an acyl phosphate + holo-[ACP] [RHEA:42292]

Pathway: phospholipid metabolism (lipid metabolism) in Erythrobacter litoralis.
